EMBL GEMs Corynebacterium auriscanis CIP 106629, a genome-scale metabolic model of Corynebacterium auriscanis CIP 106629: subsystems with one or two reactions
The model file names no subsystems; reactions are grouped by the subsystem or pathway that their identifiers have in BiGG, VMH, KEGG or MetaCyc, so a group may be only a fragment of its pathway.

- N-Acetyl-D-glucosamine 6-phosphate ⇌ N-Acetyl-D-glucosamine 1-phosphate in the cytosol. Phosphoacetylglucosamine mutase (EC 5.4.2.3), encoded by glmM.
Subsystem: Aminosugars metabolism

- Coenzyme A + H2O → 2 H+ + Pantetheine 4'-phosphate + Adenosine 3',5'-bisphosphate in the cytosol. Acyl Carrier Protein Synthase (EC 3.6.1.-), encoded by CAURIC_RS10190.
- D-4'-Phosphopantothenate + CTP + L-Cysteine → N-((R)-4-Phosphopantothenoyl)-L-cysteine + CDP + H+ + Phosphate in the cytosol. Phosphopantothenate-cysteine ligase (EC 6.3.2.5), encoded by coaBC.
Subsystem: Vitamins and Cofactor Biosynthesis

- 5-amino-1-(5-phospho-D-ribosyl)imidazole + 2 H+ → 4-Amino-5-hydroxymethyl-2-methylpyrimidine + Glycolaldehyde + Phosphate in the cytosol. 4 amino 5 hydroxymethyl 2 methylpyrimidine synthetase, no gene assigned.
Subsystem: Thiamine metabolism

- 5-amino-1-(5-phospho-D-ribosyl)imidazole + CO2 ⇌ 5-amino-1-(5-phospho-D-ribosyl)imidazole-4-carboxylate + H+ in the cytosol. Phosphoribosylaminoimidazole carboxylase (EC 4.1.1.21), encoded by CAURIC_RS08665 and purE.
Subsystem: IMP Biosynthesis

- H2O + Nicotinamide adenine dinucleotide + Propanal → 2 H+ + Nicotinamide adenine dinucleotide - reduced + Propionate (n-C3:0) in the cytosol. Aldehyde dehydrogenase  propanal  NAD, encoded by CAURIC_RS00065.
- ATP + D Gluconate → 6-Phospho-D-gluconate + ADP + H+ in the cytosol. Gluconokinase (EC 2.7.1.12), no gene assigned.
Subsystem: Carbohydrates and related molecules

- Dihydroxyacetone phosphate → Methylglyoxal + Phosphate in the cytosol. Methylglyoxal synthase (EC 4.2.3.3), encoded by CAURIC_RS10065 (can also be spontaneous).
- H+ + Methylglyoxal + Nicotinamide adenine dinucleotide phosphate - reduced → Acetol + Nicotinamide adenine dinucleotide phosphate in the cytosol. Aldose reductase (methylglyoxal) (EC 1.1.1.-), encoded by CAURIC_RS02560.
Subsystem: Methylglyoxal Metabolism

- 2-Demethylmenaquinone 8 + S-Adenosyl-L-methionine + H+ → S-Adenosyl-L-homocysteine + Menaquinol 8 in the cytosol. S-adenosylmethione:2-demthylmenaquinone methyltransferase (menaquinone 8), encoded by CAURIC_RS09645.
Subsystem: Ubiquinone Biosynthesis

- Chorismate + Ammonium → Anthranilate + H+ + H2O + Pyruvate in the cytosol. Anthranilate synthase 2 (EC 4.1.3.27), no gene assigned.
Subsystem: Phenylalanine, tyrosine and tryptophan biosynthesis

- Ornithine [cytosol] + L-Arginine [extracellular space] ⇌ L-Arginine [cytosol] + Ornithine [extracellular space]. Arginine/ornithine antiporter, no gene assigned.
Subsystem: ARG transport

- Betaine aldehyde + H2O + Nicotinamide adenine dinucleotide → Glycine betaine + 2 H+ + Nicotinamide adenine dinucleotide - reduced in the cytosol. Betaine-aldehyde dehydrogenase (EC 1.2.1.8), encoded by CAURIC_RS00065.
- Glycine + H+ + Lipoylprotein → CO2 + S Aminomethyldihydrolipoylprotein in the cytosol. Glycine-cleavage complex (EC 1.4.4.2), encoded by gcvP.
Subsystem: Glycine, serine and threonine metabolism

- Betaine aldehyde + H2O + Nicotinamide adenine dinucleotide phosphate → Glycine betaine + 2 H+ + Nicotinamide adenine dinucleotide phosphate - reduced in the cytosol. Betaine-aldehyde dehydrogenase (EC 1.2.1.8), encoded by CAURIC_RS00065.
Subsystem: Alternate Carbon and Nitrogen source, Amines and Polyamines Metabolism

- Coenzyme A + 4 H+ + O-Succinylbenzoyl-CoA ⇌ Succinyl-CoA + Benzoyl-CoA in the cytosol. Benzoylsuccinyl-CoA thiolase, no gene assigned.
- 4 H+ + Succinyl-CoA + Benzoate ⇌ Succinate + Benzoyl-CoA in the cytosol. Succinyl:benzoate CoA transferase, no gene assigned.
Subsystem: Aromatic Compound degradation

- Choline + Nicotinamide adenine dinucleotide → Betaine aldehyde + H+ + Nicotinamide adenine dinucleotide - reduced in the cytosol. Choline dehydrogenase (EC 1.1.1.1), encoded by betA.
Subsystem: Other Amino Acid Metabolism

- CMP + CTP ⇌ 2 CDP in the cytosol. Adenylate kinase, no gene assigned.
- ATP + H+ + Sulfate → Adenosine 5'-phosphosulfate + Diphosphate in the cytosol. Sulfate adenylyltransferase (EC 2.7.7.4), encoded by WP_035114726.1 and CAURIC_RS01645.
Subsystem: Nucleotides

- ATP + Deoxyguanosine → ADP + DGMP + H+ in the cytosol. Deoxyguanosine kinase (EC 2.7.1.113, 2.7.1.145, 2.7.1.74), no gene assigned.
- ATP + IDP → ADP + ITP in the cytosol. Nucleoside diphosphate kinase  ATPIDP (EC 2.7.4.6), encoded by ndk.
Subsystem: Purine metabolism

- ATP + Dihydroxyacetone → ADP + Dihydroxyacetone phosphate + H+ in the cytosol. Dihydroxyacetone kinase (EC 2.7.1.29), no gene assigned.
- D-Glyceraldehyde + H2O + Nicotinamide adenine dinucleotide → (R)-Glycerate + 2 H+ + Nicotinamide adenine dinucleotide - reduced in the cytosol. D-Glyceraldehyde dehydrogenase (EC 1.2.1.3), encoded by CAURIC_RS00065.
Subsystem: Glycerolipid metabolism

- (S)-Dihydroorotate + Menaquinone 6 ⇌ Orotate + Menaquinol 6 in the cytosol. DHORD3 (EC 1.3.3.1), encoded by CAURIC_RS05060.
Subsystem: UTP/CTP de novo Synthesis

- GTP + 3 H2O → Formate + 2 H+ + Diphosphate + 2 5 Diamino 6 hydroxy 4 5 phosphoribosylamino pyrimidine in the cytosol. GTP cyclohydrolase II, encoded by CAURIC_RS05305.
- H+ + H2O + 2 5 Diamino 6 hydroxy 4 5 phosphoribosylamino pyrimidine → 5-Amino-6-(5'-phosphoribosylamino)uracil + Ammonium in the cytosol. Diaminohydroxyphosphoribosylaminopyrimidine deaminase, encoded by ribD.
Subsystem: Riboflavin metabolism

- Acetoacetate + Succinyl-CoA → Acetoacetyl-CoA + Succinate in the cytosol. 3-oxoacid CoA-transferase (Succinyl-CoA: acetoacetate) (EC 2.8.3.5), encoded by CAURIC_RS00260 or CAURIC_RS00265 or (CAURIC_RS00260 and CAURIC_RS00265).
- Menaquinone 8 [cytosol] + Succinate [cytosol] + 2 H+ [periplasm] → Fumarate [cytosol] + 2 H+ [cytosol] + Menaquinol 8 [cytosol]. Fumarate reductase / succinate dehydrogenase (irreversible) (periplasmic, membrane potential dissipating), encoded by CAURIC_RS09955 and CAURIC_RS09950 and CAURIC_RS09945.
Subsystem: Central Metabolism

- 5,6,7,8-Tetrahydrofolate + S Aminomethyldihydrolipoylprotein → 5,10-Methylenetetrahydrofolate + Ammonium + Dihydrolipolprotein in the cytosol. Glycine cleavage complex (EC 2.1.2.10), encoded by gcvT.
Subsystem: One carbon pool by folate

- L-Glutamine + H2O → L-Glutamate + Ammonium in the cytosol. Glutaminase (EC 6.3.5.5), encoded by CAURIC_RS04280.
- L-Glutamate + H2O + Nicotinamide adenine dinucleotide phosphate ⇌ 2-Oxoglutarate + H+ + Nicotinamide adenine dinucleotide phosphate - reduced + Ammonium in the cytosol. Glutamate dehydrogenase (NADP) (EC 1.4.1.4), encoded by gdhA.
Subsystem: Glutamate metabolism

- Glycolate + O2 → Glyoxylate + Hydrogen peroxide in the cytosol. Glycolate oxidase (EC 1.1.3.15), no gene assigned.
- Glyoxylate + H2O + Nicotinamide adenine dinucleotide → 2 H+ + Nicotinamide adenine dinucleotide - reduced + Oxalate in the cytosol. Glyoxylate oxidase, encoded by CAURIC_RS00065.
Subsystem: Glyoxylate and dicarboxylate metabolism

- CO2 + H2O ⇌ H+ + Bicarbonate in the cytosol. HCO3 equilibration reaction (EC 4.2.1.1), spontaneous (no gene).
Subsystem: Butanoate metabolism

- L-Homoserine + Nicotinamide adenine dinucleotide ⇌ L-Aspartate 4-semialdehyde + H+ + Nicotinamide adenine dinucleotide - reduced in the cytosol. HSDx (EC 1.1.1.3), encoded by CAURIC_RS07055.
Subsystem: Glycine, serine, alanine, and threonine metabolism

- Potassium [cytosol] + H+ [extracellular space] → H+ [cytosol] + Potassium [extracellular space]. Potassium transport out via proton antiport, encoded by CAURIC_RS10255 or CAURIC_RS10250.
- Nitrite [cytosol] → Nitrite [extracellular space]. Nitrite transport, extracellular, no gene assigned.
Subsystem: Channel-type facilitator

- D-Glucose 6-phosphate → 1D-myo-Inositol 1-phosphate in the cytosol. Myo Inositol 1 phosphate synthase (EC 5.5.1.4), encoded by CAURIC_RS10825.
Subsystem: Inositol phosphate metabolism

- Coenzyme A + Nicotinamide adenine dinucleotide + Propanal ⇌ H+ + Nicotinamide adenine dinucleotide - reduced + Propanoyl-CoA in the cytosol. Methylmalonate-semialdehyde dehydrogenase (propanol) (EC 1.2.1.87), no gene assigned.
Subsystem: 1 2 Propanediol Catabolism

- Maltoheptaose → Maltooligosyltrehalose in the cytosol. MOTS, no gene assigned.
- H2O + Maltooligosyltrehalose → Maltopentaose + Trehalose in the cytosol. MOTH, encoded by WP_084588111.1.
Subsystem: Sugar Metabolism

- H+ + Nicotinate + 5-Phospho-alpha-D-ribose 1-diphosphate → Nicotinate D-ribonucleotide + Diphosphate in the cytosol. NAPRTase (EC 2.4.2.11), encoded by CAURIC_RS02865.
Subsystem: Nicotinate and nicotinamide metabolism

- H+ + Ammonia ⇌ Ammonium in the cytosol. Ammomnium proton dissociation, spontaneous (no gene).
Subsystem: Other

- ATP + H2O → ADP + H+ + Phosphate in the cytosol. Nucleoside-triphosphatase (ATP) (EC 3.6.4.9), encoded by arc or rsgA or dnaK.
- ATP + H2O → ADP + H+ + Phosphate in the cytosol. ATP maintenance requirement (EC 3.6.1.15, 3.6.1.3, 3.6.1.5), spontaneous (no gene).
Subsystem: Biomass and maintenance functions

- Nitrate + Reduced thioredoxin → H2O + Nitrite + Oxidized thioredoxin in the cytosol. NTRARz, encoded by ahpC.
Subsystem: Nitrite metabolism

- ATP + Coenzyme A + Oxalate → AMP + Oxalyl-CoA + Diphosphate in the cytosol. OXACOAL (EC 6.2.1.8), no gene assigned.
Subsystem: Glyoxylate Metabolism

- Chorismate + Ammonium → 4-amino-4-deoxychorismate + H2O in the cytosol. PABB (EC 2.6.1.85), encoded by pabB.
Subsystem: Folate biosynthesis

- H+ + Pyruvate + Lipoamide → CO2 + S-Acetyldihydrolipoamide in the cytosol. Pyruvate dehydrogenase (lipoamide) (EC 1.2.4.1), encoded by lpdA.
- Coenzyme A + S-Acetyldihydrolipoamide ⇌ Acetyl-CoA + Dihydrolipoamide in the cytosol. Pyruvate dehydrogenase (dihydrolipoamide) reversible (EC 2.3.1.12), no gene assigned.
Subsystem: Gluconeogenesis

- ATP + Bicarbonate + Propanoyl-CoA → ADP + H+ + (S)-Methylmalonyl-CoA + Phosphate in the cytosol. Propionyl-CoA carboxylase (EC 6.4.1.3), encoded by WP_083283994.1.
Subsystem: Propanoate metabolism

- ATP + Diphosphate → ADP + Inorganic triphosphate in the cytosol. Polyphosphate kinase, encoded by ppk2.
- ATP + Phosphate → ADP + Diphosphate in the cytosol. Polyphosphate kinase, encoded by ppk2.
Subsystem: Respiration

- D-4'-Phosphopantothenate + ATP + L-Cysteine → N-((R)-4-Phosphopantothenoyl)-L-cysteine + AMP + H+ + Diphosphate in the cytosol. 4'-Phosphopantothenate:L-cysteine ligase (EC 6.3.2.5), encoded by coaBC.
Subsystem: CoA Biosynthesis

- ATP + 2-(Formamido)-N1-(5-phospho-D-ribosyl)acetamidine → ADP + 5-amino-1-(5-phospho-D-ribosyl)imidazole + H+ + Phosphate in the cytosol. Phosphoribosylaminoimidazole synthetase (EC 6.3.3.1), no gene assigned.
Subsystem: Nucleotides and nucleic acids

- Isochorismate + Succinic semialdehyde → 2-Succinyl-6-hydroxy-2,4-cyclohexadiene-1-carboxylate + Pyruvate in the cytosol. SHCHCS, encoded by WP_084588142.1.
- Fe2+ + Sirohydrochlorin 2 → 2 H+ + Siroheme in the cytosol. SHCHF2, encoded by cobA.
Subsystem: Cofactor Metabolism

- H+ + Nicotinamide adenine dinucleotide phosphate - reduced + Succinyl-CoA ⇌ Coenzyme A + Nicotinamide adenine dinucleotide phosphate + Succinic semialdehyde in the cytosol. Succinyl-coA reductase (NADPH) (EC 1.2.1.76), encoded by CAURIC_RS02645.
Subsystem: Oxidoreduction of electron transfer metabolites

- Hydrogen peroxide + Reduced thioredoxin → 2 H2O + Oxidized thioredoxin in the cytosol. Hydrogen peroxide reductase (thioredoxin) (EC 1.11.1.16), encoded by (CAURIC_RS09780 and bcp) or (bcp and trxA).
Subsystem: Cofactor and Prosthetic Group Metabolism

- 2-Oxoglutarate + L-Tryptophan ⇌ L-Glutamate + Indolepyruvate in the cytosol. Tryptophan transaminase (EC 2.6.1.27), encoded by CAURIC_RS02200.
Subsystem: Tryptophan metabolism